L-rhamnose degradation in Pontiella sulfatireligans

Class: Carbohydrate degradation. Proteins placed by automatic annotation (unreviewed entries).

Sub-pathway: glycerone phosphate from L-rhamnose
Step 1 of 3: L-rhamnose isomerase (EC 5.3.1.14). Genes: rhaA (SCARR_05320, A0A6C2UTB5)
  L-rhamnopyranose = L-rhamnulose [RHEA:23160]
